Glycolysis / Gluconeogenesis - Stenotrophomonas indicatrix
KEGG pathway sinc00010
Organism: Stenotrophomonas indicatrix (Prokaryotes > Bacteria > other Gammaproteobacteria > Stenotrophomonas)
The steps and any description are KEGG's general ones. This genome's genes are matched to them by orthology.
Class: Metabolism > Carbohydrate metabolism

Glycolysis is the process of converting glucose into pyruvate and generating small amounts of ATP (energy) and NADH (reducing power). It is a central pathway that produces important precursor metabolites: six-carbon compounds of glucose-6P and fructose-6P and three-carbon compounds of glycerone-P, glyceraldehyde-3P, glycerate-3P, phosphoenolpyruvate, and pyruvate. Acetyl-CoA, another important precursor metabolite, is produced by oxidative decarboxylation of pyruvate. When the enzyme genes of this pathway are examined in completely sequenced genomes, the reaction steps of three-carbon compounds from glycerone-P to pyruvate form a conserved core module, which is found in almost all organisms and which sometimes contains operon structures in bacterial genomes. Gluconeogenesis is a synthesis pathway of glucose from noncarbohydrate precursors. It is essentially a reversal of glycolysis with minor variations of alternative paths.

## Glycolysis (Embden-Meyerhof pathway), glucose => pyruvate (module M00001, complete in this genome)
1. alpha-D-Glucose => alpha-D-Glucose 6-phosphate. ATP + alpha-D-Glucose <=> ADP + alpha-D-Glucose 6-phosphate (R01786, EC 2.7.1.2). Catalysed by glucokinase: glk_1 (DAIF1_16190), glk_2 (DAIF1_19380), glk_3 (DAIF1_35460).
2. alpha-D-Glucose 6-phosphate <=> D-Fructose 6-phosphate (R13199, EC 5.3.1.9). Catalysed by glucose-6-phosphate isomerase: pgi (DAIF1_16090).
3. D-Fructose 6-phosphate => D-Fructose 1,6-bisphosphate. ATP + D-Fructose 6-phosphate <=> ADP + D-Fructose 1,6-bisphosphate (R00756, EC 2.7.1.11). Catalysed by ATP-dependent phosphofructokinase / diphosphate-dependent phosphofructokinase: pfp (DAIF1_34220).
4. D-Fructose 1,6-bisphosphate <=> Glycerone phosphate + D-Glyceraldehyde 3-phosphate (R01068, EC 4.1.2.13). Catalysed by fructose-bisphosphate aldolase, class I: fda (DAIF1_33410).
5. Glycerone phosphate <=> D-Glyceraldehyde 3-phosphate. D-Glyceraldehyde 3-phosphate <=> Glycerone phosphate (R01015, EC 5.3.1.1). Catalysed by triosephosphate isomerase (TIM): tpiA (DAIF1_29440).
6. D-Glyceraldehyde 3-phosphate <=> 3-Phospho-D-glyceroyl phosphate. D-Glyceraldehyde 3-phosphate + Orthophosphate + NAD+ <=> 3-Phospho-D-glyceroyl phosphate + NADH + H+ (R01061, EC 1.2.1.12). Catalysed by glyceraldehyde 3-phosphate dehydrogenase (phosphorylating): gapA (DAIF1_33470).
7. 3-Phospho-D-glyceroyl phosphate <=> 3-Phospho-D-glycerate. ATP + 3-Phospho-D-glycerate <=> ADP + 3-Phospho-D-glyceroyl phosphate (R01512, EC 2.7.2.3). Catalysed by phosphoglycerate kinase: pgk (DAIF1_33440).
8. 3-Phospho-D-glycerate <=> 2-Phospho-D-glycerate. 2-Phospho-D-glycerate <=> 3-Phospho-D-glycerate (R01518, EC 5.4.2.11). Catalysed by 2,3-bisphosphoglycerate-dependent phosphoglycerate mutase: gpmA (DAIF1_12770).
9. 2-Phospho-D-glycerate <=> Phosphoenolpyruvate. 2-Phospho-D-glycerate <=> Phosphoenolpyruvate + H2O (R00658, EC 4.2.1.11). Catalysed by enolase 1/2/3: eno (DAIF1_15450).
10. Phosphoenolpyruvate => Pyruvate. ATP + Pyruvate <=> ADP + Phosphoenolpyruvate (R00200, EC 2.7.1.40). Catalysed by pyruvate kinase: pykA (DAIF1_33420).

## Pyruvate oxidation, pyruvate => acetyl-CoA (module M00307, complete in this genome)
1. Pyruvate + Thiamin diphosphate => 2-(alpha-Hydroxyethyl)thiamine diphosphate. Pyruvate + Thiamin diphosphate <=> 2-(alpha-Hydroxyethyl)thiamine diphosphate + CO2 (R00014, EC 1.2.4.1). Catalysed by pyruvate dehydrogenase E1 component: aceE_1 (DAIF1_04200), aceE_2 (DAIF1_15740).
2. 2-(alpha-Hydroxyethyl)thiamine diphosphate + Enzyme N6-(lipoyl)lysine <=> [Dihydrolipoyllysine-residue acetyltransferase] S-acetyldihydrolipoyllysine + Thiamin diphosphate (R03270, EC 1.2.4.1). Catalysed by pyruvate dehydrogenase E1 component: aceE_1, aceE_2.
3. [Dihydrolipoyllysine-residue acetyltransferase] S-acetyldihydrolipoyllysine <=> Acetyl-CoA + Enzyme N6-(dihydrolipoyl)lysine. Acetyl-CoA + Enzyme N6-(dihydrolipoyl)lysine <=> CoA + [Dihydrolipoyllysine-residue acetyltransferase] S-acetyldihydrolipoyllysine (R02569, EC 2.3.1.12). Catalysed by pyruvate dehydrogenase E2 component (dihydrolipoyllysine-residue acetyltransferase): DAIF1_17620, aceF (DAIF1_36450).
  Alternative to steps 1-3: Pyruvate => Acetyl-CoA. Pyruvate + CoA + NAD+ <=> Acetyl-CoA + CO2 + NADH + H+ (R00209, EC 1.2.1.104). Catalysed by pyruvate dehydrogenase E1 component: aceE_1, aceE_2; dihydrolipoyl dehydrogenase: lpd (DAIF1_27330), sthA (DAIF1_36440); pyruvate dehydrogenase E2 component (dihydrolipoyllysine-residue acetyltransferase): DAIF1_17620, aceF.
4. Enzyme N6-(dihydrolipoyl)lysine <=> Enzyme N6-(lipoyl)lysine. Enzyme N6-(dihydrolipoyl)lysine + NAD+ <=> Enzyme N6-(lipoyl)lysine + NADH + H+ (R07618, EC 1.8.1.4). Catalysed by dihydrolipoyl dehydrogenase: lpd, sthA.

## Further reactions
  D-Fructose 1,6-bisphosphate => D-Fructose 6-phosphate. D-Fructose 1,6-bisphosphate + H2O <=> D-Fructose 6-phosphate + Orthophosphate (R00762, EC 3.1.3.11). Catalysed by fructose-1,6-bisphosphatase I: fbp (DAIF1_00170).
  alpha-D-Glucose <=> beta-D-Glucose (R01602, EC 5.1.3.3). Catalysed by aldose 1-epimerase: DAIF1_21410.
  beta-D-Glucose => beta-D-Glucose 6-phosphate. ATP + beta-D-Glucose <=> ADP + beta-D-Glucose 6-phosphate (R01600, EC 2.7.1.2). Catalysed by glucokinase: glk_1, glk_2, glk_3.
  alpha-D-Glucose 6-phosphate <=> beta-D-Glucose 6-phosphate (R02739, EC 5.1.3.15, 5.3.1.9). Catalysed by glucose-6-phosphate 1-epimerase: DAIF1_41500; glucose-6-phosphate isomerase: pgi.
  alpha-D-Glucose 6-phosphate <=> beta-D-Fructose 6-phosphate (R02740, EC 5.3.1.9). Catalysed by glucose-6-phosphate isomerase: pgi.
  D-Fructose 6-phosphate <=> D-Fructose 1,6-bisphosphate. Diphosphate + D-Fructose 6-phosphate <=> Orthophosphate + D-Fructose 1,6-bisphosphate (R00764, EC 2.7.1.90). Catalysed by ATP-dependent phosphofructokinase / diphosphate-dependent phosphofructokinase: pfp.
  Pyruvate <=> Phosphoenolpyruvate. ATP + Pyruvate + H2O <=> AMP + Phosphoenolpyruvate + Orthophosphate (R00199, EC 2.7.9.2). Catalysed by pyruvate, water dikinase: ppsA (DAIF1_25690).
  Acetate => Acetyl-CoA. ATP + Acetate + CoA <=> AMP + Diphosphate + Acetyl-CoA (R00235, EC 6.2.1.1). Catalysed by acetyl-CoA synthetase: acsA_1 (DAIF1_39520), acsA_2 (DAIF1_41170).
  Acetaldehyde <=> Acetate. Acetaldehyde + NADP+ + H2O <=> Acetate + NADPH + H+ (R00711, EC 1.2.1.-). Catalysed by aldehyde dehydrogenase: acoD (DAIF1_00260).
  Ethanol <=> Acetaldehyde. Ethanol + NADP+ <=> Acetaldehyde + NADPH + H+ (R00746, EC 1.1.1.2). Catalysed by alcohol dehydrogenase (NADP+): adhc1 (DAIF1_35170).
  Ethanol <=> Acetaldehyde. Ethanol + NAD+ <=> Acetaldehyde + NADH + H+ (R00754, EC 1.1.1.1). Catalysed by S-(hydroxymethyl)glutathione dehydrogenase / alcohol dehydrogenase: frmA (DAIF1_35090); alcohol dehydrogenase, propanol-preferring: adhT (DAIF1_00250).
  D-Glucose 1-phosphate => alpha-D-Glucose. D-Glucose 1-phosphate + H2O <=> alpha-D-Glucose + Orthophosphate (R00947, EC 3.1.3.10). Catalysed by glucose-1-phosphatase: DAIF1_34110.
  D-Glucose 1-phosphate <=> alpha-D-Glucose 6-phosphate (R00959, EC 5.4.2.2). Catalysed by phosphomannomutase / phosphoglucomutase: DAIF1_03300, algC (DAIF1_05780).

## Modules complete in this genome
  Glycolysis, core module involving three-carbon compounds (M00002)
  Glycolysis (Embden-Meyerhof pathway), glucose => pyruvate (M00001)
  Pyruvate oxidation, pyruvate => acetyl-CoA (M00307)
